# DNA damage response > base excision repair (BER) > formamidopyrimidine-DNA glycosylase (FPG1)

Organism: Beta vulgaris
Source: MapMan bin assignment (PLAZA 5.0)

Genes assigned to this bin (1):
- EL10Ac9g21886

Identifier: 14.5.1
Parent bin: DNA damage response > base excision repair (BER)
